Tetrahydrofolate biosynthesis in Leekyejoonella antrihumi

Class: Cofactor biosynthesis. Proteins placed by automatic annotation (unreviewed entries).

Sub-pathway: 2-amino-4-hydroxy-6-hydroxymethyl-7,8-dihydropteridine diphosphate from 7,8-dihydroneopterin triphosphate
Step 4 of 4: 2-amino-4-hydroxy-6-hydroxymethyldihydropteridine diphosphokinase (EC 2.7.6.3); dihydroneopterin aldolase (EC 4.1.2.25). Genes: folK (FGL98_20245, A0A563DTV5)
  6-hydroxymethyl-7,8-dihydropterin + ATP = (7,8-dihydropterin-6-yl)methyl diphosphate + AMP + H(+) [RHEA:11412]
  7,8-dihydroneopterin = 6-hydroxymethyl-7,8-dihydropterin + glycolaldehyde [RHEA:10540]
